A KEGG organism pathway
Organism: Brevibacillus borstelensis (Prokaryotes > Bacteria > Bacilli > Brevibacillus)
Genes are placed on KEGG's reference pathway by orthology. The organism may not use every step.
Only part of this genome's gene assignments is listed here.

[Reaction sequence 1]
Step 1: Tetrahydrofolate <=> 5,10-Methylenetetrahydrofolate. 5,10-Methylenetetrahydrofolate + Glycine + H2O <=> Tetrahydrofolate + L-Serine (R00945, EC 2.1.2.1). Catalysed by glycine hydroxymethyltransferase: glyA (RFB14_07720).
Step 2: 5,10-Methylenetetrahydrofolate <=> 5,10-Methenyltetrahydrofolate. 5,10-Methylenetetrahydrofolate + NADP+ <=> 5,10-Methenyltetrahydrofolate + NADPH (R01220, EC 1.5.1.5). Catalysed by methylenetetrahydrofolate dehydrogenase (NADP+) / methenyltetrahydrofolate cyclohydrolase: folD (RFB14_15345).
Step 3: 5,10-Methenyltetrahydrofolate <=> 10-Formyltetrahydrofolate. 5,10-Methenyltetrahydrofolate + H2O <=> 10-Formyltetrahydrofolate + H+ (R01655, EC 3.5.4.9). Catalysed by methylenetetrahydrofolate dehydrogenase (NADP+) / methenyltetrahydrofolate cyclohydrolase: folD.
Step 4: 10-Formyltetrahydrofolate <=> Tetrahydrofolate. Tetrahydrofolate + Formate + ATP <=> ADP + Orthophosphate + 10-Formyltetrahydrofolate (R00943, EC 6.3.4.3). Catalysed by formate--tetrahydrofolate ligase: RFB14_03545.

[Further reactions]
  L-Methionine => S-Adenosyl-L-methionine. Orthophosphate + Diphosphate + S-Adenosyl-L-methionine <=> ATP + L-Methionine + H2O (R00177, EC 2.5.1.6). Catalysed by S-adenosylmethionine synthetase: metK (RFB14_02115).
  5-Methyltetrahydrofolate <=> Tetrahydrofolate. 5-Methyltetrahydrofolate + L-Homocysteine <=> Tetrahydrofolate + L-Methionine (R00946, EC 2.1.1.13). Catalysed by 5-methyltetrahydrofolate--homocysteine methyltransferase: metH (RFB14_15960).
  Tetrahydrofolate <=> 5,10-Methylenetetrahydrofolate. [Protein]-S8-aminomethyldihydrolipoyllysine + Tetrahydrofolate <=> Dihydrolipoylprotein + 5,10-Methylenetetrahydrofolate + Ammonia (R04125, EC 2.1.2.10). Catalysed by glycine cleavage system T protein (aminomethyltransferase): gcvT (RFB14_15535).
  5,10-Methylenetetrahydrofolate <=> Dihydrofolate. dUMP + 5,10-Methylenetetrahydrofolate <=> Dihydrofolate + dTMP (R02101, EC 2.1.1.45). Catalysed by thymidylate synthase: RFB14_06430.
  5,10-Methylenetetrahydrofolate <=> Tetrahydrofolate. 5,10-Methylenetetrahydrofolate + dUMP + NADPH + H+ <=> Tetrahydrofolate + dTMP + NADP+ (R06613, EC 2.1.1.148). Catalysed by thymidylate synthase (FAD): thyX (RFB14_08630).
  5,10-Methenyltetrahydrofolate => Folinic acid. Folinic acid <=> 5,10-Methenyltetrahydrofolate + H2O (R02300, EC 2.1.2.10). Catalysed by glycine cleavage system T protein (aminomethyltransferase): gcvT.
  5,10-Methenyltetrahydrofolate => Tetrahydrofolate. 5'-Phosphoribosylglycinamide + 5,10-Methenyltetrahydrofolate + H2O <=> 5'-Phosphoribosyl-N-formylglycinamide + Tetrahydrofolate (R04326, EC 2.1.2.2). Catalysed by phosphoribosylglycinamide formyltransferase 1: purN (RFB14_22735).
  10-Formyltetrahydrofolate => Tetrahydrofolate. 10-Formyltetrahydrofolate + H2O <=> Formate + Tetrahydrofolate (R00944, EC 3.5.1.10). Catalysed by formyltetrahydrofolate deformylase: purU (RFB14_04125).
  10-Formyltetrahydrofolate <=> Tetrahydrofolate. 10-Formyltetrahydrofolate + 5'-Phosphoribosylglycinamide <=> Tetrahydrofolate + 5'-Phosphoribosyl-N-formylglycinamide (R04325, EC 2.1.2.2). Catalysed by phosphoribosylglycinamide formyltransferase 1: purN.
  10-Formyltetrahydrofolate <=> Tetrahydrofolate. 10-Formyltetrahydrofolate + 1-(5'-Phosphoribosyl)-5-amino-4-imidazolecarboxamide <=> Tetrahydrofolate + 1-(5'-Phosphoribosyl)-5-formamido-4-imidazolecarboxamide (R04560, EC 2.1.2.3). Catalysed by phosphoribosylaminoimidazolecarboxamide formyltransferase / IMP cyclohydrolase: purH (RFB14_22720).

[Other genes on the map]
  gcvPA (RFB14_09375): glycine cleavage system P protein (glycine dehydrogenase) subunit 1 [K00282; EC 1.4.4.2]
  gcvPA (RFB14_15530): glycine cleavage system P protein (glycine dehydrogenase) subunit 1 [K00282; EC 1.4.4.2]
  gcvPB (RFB14_09380): glycine cleavage system P protein (glycine dehydrogenase) subunit 2 [K00283; EC 1.4.4.2]
  gcvPB (RFB14_15525): glycine cleavage system P protein (glycine dehydrogenase) subunit 2 [K00283; EC 1.4.4.2]
  lpdA (RFB14_00700): dihydrolipoyl dehydrogenase [K00382; EC 1.8.1.4]
  lpdA (RFB14_11875): dihydrolipoyl dehydrogenase [K00382; EC 1.8.1.4]
  lpdA (RFB14_15205): dihydrolipoyl dehydrogenase [K00382; EC 1.8.1.4]
  gcvH (RFB14_04600): glycine cleavage system H protein [K02437]

This pathway is One carbon pool by folate - Brevibacillus borstelensis.
KEGG pathway bbor00670
Class: Metabolism > Metabolism of cofactors and vitamins

[Modules complete in this genome]
  C1-unit interconversion, prokaryotes (M00140)
  Glycine cleavage system (M00621)
